Organism: Avicennia marina
Source: MapMan bin assignment (PLAZA 5.0)

Genes assigned to this bin (1):
- MSTRG.9245

MapMan bin: Redox homeostasis > thiol-based redox regulation > thioredoxin activities > F-type thioredoxin
Identifier: 10.4.3.1
Parent bin: Redox homeostasis > thiol-based redox regulation > thioredoxin activities
